Thiamine diphosphate biosynthesis in Thielaviopsis punctulata

Class: Cofactor biosynthesis. Proteins placed by automatic annotation (unreviewed entries).

Sub-pathway: thiamine diphosphate from thiamine
Step 1 of 1: thiamine diphosphokinase (EC 2.7.6.2). Genes: TD95_002626 (A0A0F4ZL08)
  thiamine + ATP = thiamine diphosphate + AMP + H(+) [RHEA:11576]

Sub-pathway: thiamine phosphate from 4-amino-2-methyl-5-diphosphomethylpyrimidine and 4-methyl-5-(2-phosphoethyl)-thiazole
Step 1 of 1: thiamine phosphate synthase (EC 2.5.1.3); hydroxyethylthiazole kinase (EC 2.7.1.50). Genes: TD95_004597 (A0A0F4ZD43)
  2-(2-carboxy-4-methylthiazol-5-yl)ethyl phosphate + 4-amino-2-methyl-5-(diphosphooxymethyl)pyrimidine + 2 H(+) = thiamine phosphate + CO2 + diphosphate [RHEA:47848]
  4-methyl-5-(2-phosphooxyethyl)-thiazole + 4-amino-2-methyl-5-(diphosphooxymethyl)pyrimidine + H(+) = thiamine phosphate + diphosphate [RHEA:22328]
  2-[(2R,5Z)-2-carboxy-4-methylthiazol-5(2H)-ylidene]ethyl phosphate + 4-amino-2-methyl-5-(diphosphooxymethyl)pyrimidine + 2 H(+) = thiamine phosphate + CO2 + diphosphate [RHEA:47844]
  5-(2-hydroxyethyl)-4-methylthiazole + ATP = 4-methyl-5-(2-phosphooxyethyl)-thiazole + ADP + H(+) [RHEA:24212]
